Fatty acid degradation - Bombus vosnesenskii (yellow-faced bumblebee)
KEGG pathway bvk00071
Organism: Bombus vosnesenskii (yellow-faced bumblebee) (Eukaryotes > Animals > Insects > Hymenoptera)
Genes are placed on KEGG's reference pathway by orthology. The organism may not use every step.
Class: Metabolism > Lipid metabolism

[beta-Oxidation (module M00087, complete in this genome)]
1. Palmitoyl-CoA => trans-Hexadec-2-enoyl-CoA. Palmitoyl-CoA + FAD <=> trans-Hexadec-2-enoyl-CoA + FADH2 (R01279, EC 1.3.3.6, 1.3.8.7, 1.3.8.9). Catalysed by acyl-CoA oxidase: 117230766, 117230767, 117230768, Acox3 (117238425); acyl-CoA dehydrogenase: Mcad (117233161); very long chain acyl-CoA dehydrogenase: Acadvl (117238208).
2. trans-Hexadec-2-enoyl-CoA <=> (S)-3-Hydroxyhexadecanoyl-CoA. (S)-3-Hydroxyhexadecanoyl-CoA <=> trans-Hexadec-2-enoyl-CoA + H2O (R04738, EC 4.2.1.17). Catalysed by enoyl-CoA hydratase: Echs1 (117242339); enoyl-CoA hydratase / long-chain 3-hydroxyacyl-CoA dehydrogenase: Mtpalpha (117232959).
3. (S)-3-Hydroxyhexadecanoyl-CoA <=> 3-Oxopalmitoyl-CoA. (S)-3-Hydroxyhexadecanoyl-CoA + NAD+ <=> 3-Oxopalmitoyl-CoA + NADH + H+ (R04737, EC 1.1.1.211). Catalysed by enoyl-CoA hydratase / long-chain 3-hydroxyacyl-CoA dehydrogenase: Mtpalpha.
4. 3-Oxopalmitoyl-CoA <=> Tetradecanoyl-CoA + Acetyl-CoA. Tetradecanoyl-CoA + Acetyl-CoA <=> CoA + 3-Oxopalmitoyl-CoA (R03991, EC 2.3.1.16). Catalysed by acetyl-CoA acyltransferase 2: yip2 (117234486); acetyl-CoA acyltransferase: Mtpbeta (117231974).
5. Tetradecanoyl-CoA => trans-Tetradec-2-enoyl-CoA. Tetradecanoyl-CoA + FAD <=> trans-Tetradec-2-enoyl-CoA + FADH2 (R03990, EC 1.3.3.6, 1.3.8.7, 1.3.8.9). Catalysed by acyl-CoA oxidase: 117230766, 117230767, 117230768, Acox3; acyl-CoA dehydrogenase: Mcad; very long chain acyl-CoA dehydrogenase: Acadvl.
6. trans-Tetradec-2-enoyl-CoA <=> (S)-3-Hydroxytetradecanoyl-CoA. (S)-3-Hydroxytetradecanoyl-CoA <=> trans-Tetradec-2-enoyl-CoA + H2O (R04740, EC 4.2.1.17). Catalysed by enoyl-CoA hydratase: Echs1; enoyl-CoA hydratase / long-chain 3-hydroxyacyl-CoA dehydrogenase: Mtpalpha.
7. (S)-3-Hydroxytetradecanoyl-CoA <=> 3-Oxotetradecanoyl-CoA. (S)-3-Hydroxytetradecanoyl-CoA + NAD+ <=> 3-Oxotetradecanoyl-CoA + NADH (R04739, EC 1.1.1.211). Catalysed by enoyl-CoA hydratase / long-chain 3-hydroxyacyl-CoA dehydrogenase: Mtpalpha.
8. 3-Oxotetradecanoyl-CoA <=> Lauroyl-CoA + Acetyl-CoA. Lauroyl-CoA + Acetyl-CoA <=> CoA + 3-Oxotetradecanoyl-CoA (R03858, EC 2.3.1.16). Catalysed by acetyl-CoA acyltransferase 2: yip2; acetyl-CoA acyltransferase: Mtpbeta.
9. Lauroyl-CoA => 2-trans-Dodecenoyl-CoA. Lauroyl-CoA + FAD <=> 2-trans-Dodecenoyl-CoA + FADH2 (R03857, EC 1.3.3.6, 1.3.8.7). Catalysed by acyl-CoA oxidase: 117230766, 117230767, 117230768, Acox3; acyl-CoA dehydrogenase: Mcad.
10. 2-trans-Dodecenoyl-CoA <=> (S)-3-Hydroxydodecanoyl-CoA. (S)-3-Hydroxydodecanoyl-CoA <=> 2-trans-Dodecenoyl-CoA + H2O (R04170, EC 4.2.1.17). Catalysed by enoyl-CoA hydratase: Echs1; enoyl-CoA hydratase / long-chain 3-hydroxyacyl-CoA dehydrogenase: Mtpalpha.
11. (S)-3-Hydroxydodecanoyl-CoA <=> 3-Oxododecanoyl-CoA. (S)-3-Hydroxydodecanoyl-CoA + NAD+ <=> 3-Oxododecanoyl-CoA + NADH + H+ (R04741, EC 1.1.1.211). Catalysed by enoyl-CoA hydratase / long-chain 3-hydroxyacyl-CoA dehydrogenase: Mtpalpha.
12. 3-Oxododecanoyl-CoA <=> Decanoyl-CoA + Acetyl-CoA. Decanoyl-CoA + Acetyl-CoA <=> CoA + 3-Oxododecanoyl-CoA (R04742, EC 2.3.1.16). Catalysed by acetyl-CoA acyltransferase 2: yip2; acetyl-CoA acyltransferase: Mtpbeta.
13. Decanoyl-CoA => trans-Dec-2-enoyl-CoA. Decanoyl-CoA + FAD <=> trans-Dec-2-enoyl-CoA + FADH2 (R04754, EC 1.3.3.6, 1.3.8.7). Catalysed by acyl-CoA oxidase: 117230766, 117230767, 117230768, Acox3; acyl-CoA dehydrogenase: Mcad.
14. trans-Dec-2-enoyl-CoA <=> (S)-Hydroxydecanoyl-CoA. (S)-Hydroxydecanoyl-CoA <=> trans-Dec-2-enoyl-CoA + H2O (R04744, EC 4.2.1.17). Catalysed by enoyl-CoA hydratase: Echs1; enoyl-CoA hydratase / long-chain 3-hydroxyacyl-CoA dehydrogenase: Mtpalpha.
15. (S)-Hydroxydecanoyl-CoA <=> 3-Oxodecanoyl-CoA. (S)-Hydroxydecanoyl-CoA + NAD+ <=> 3-Oxodecanoyl-CoA + NADH + H+ (R04743, EC 1.1.1.211). Catalysed by enoyl-CoA hydratase / long-chain 3-hydroxyacyl-CoA dehydrogenase: Mtpalpha.
16. 3-Oxodecanoyl-CoA <=> Octanoyl-CoA + Acetyl-CoA. Octanoyl-CoA + Acetyl-CoA <=> CoA + 3-Oxodecanoyl-CoA (R03778, EC 2.3.1.16). Catalysed by acetyl-CoA acyltransferase 2: yip2; acetyl-CoA acyltransferase: Mtpbeta.
17. Octanoyl-CoA => trans-Oct-2-enoyl-CoA. Octanoyl-CoA + FAD <=> trans-Oct-2-enoyl-CoA + FADH2 (R03777, EC 1.3.3.6, 1.3.8.7). Catalysed by acyl-CoA oxidase: 117230766, 117230767, 117230768, Acox3; acyl-CoA dehydrogenase: Mcad.
18. trans-Oct-2-enoyl-CoA <=> (S)-3-Hydroxyoctanoyl-CoA. (S)-3-Hydroxyoctanoyl-CoA <=> trans-Oct-2-enoyl-CoA + H2O (R04746, EC 4.2.1.17). Catalysed by enoyl-CoA hydratase: Echs1; enoyl-CoA hydratase / long-chain 3-hydroxyacyl-CoA dehydrogenase: Mtpalpha.
19. (S)-3-Hydroxyoctanoyl-CoA <=> 3-Oxooctanoyl-CoA. (S)-3-Hydroxyoctanoyl-CoA + NAD+ <=> 3-Oxooctanoyl-CoA + NADH + H+ (R04745, EC 1.1.1.211). Catalysed by enoyl-CoA hydratase / long-chain 3-hydroxyacyl-CoA dehydrogenase: Mtpalpha.
20. 3-Oxooctanoyl-CoA <=> Hexanoyl-CoA + Acetyl-CoA. Hexanoyl-CoA + Acetyl-CoA <=> CoA + 3-Oxooctanoyl-CoA (R04747, EC 2.3.1.16). Catalysed by acetyl-CoA acyltransferase 2: yip2; acetyl-CoA acyltransferase: Mtpbeta.
21. Hexanoyl-CoA => trans-Hex-2-enoyl-CoA. Hexanoyl-CoA + FAD <=> trans-Hex-2-enoyl-CoA + FADH2 (R04751, EC 1.3.3.6, 1.3.8.1, 1.3.8.5, 1.3.8.7). Catalysed by acyl-CoA oxidase: 117230766, 117230767, 117230768, Acox3; butyryl-CoA dehydrogenase: Arc42 (117236862); acyl-CoA dehydrogenase: Mcad; short-chain 2-methylacyl-CoA dehydrogenase: 117230754.
22. trans-Hex-2-enoyl-CoA <=> (S)-Hydroxyhexanoyl-CoA. (S)-Hydroxyhexanoyl-CoA <=> trans-Hex-2-enoyl-CoA + H2O (R04749, EC 4.2.1.17). Catalysed by enoyl-CoA hydratase: Echs1; enoyl-CoA hydratase / long-chain 3-hydroxyacyl-CoA dehydrogenase: Mtpalpha.
23. (S)-Hydroxyhexanoyl-CoA <=> 3-Oxohexanoyl-CoA. (S)-Hydroxyhexanoyl-CoA + NAD+ <=> 3-Oxohexanoyl-CoA + NADH + H+ (R04748, EC 1.1.1.211). Catalysed by enoyl-CoA hydratase / long-chain 3-hydroxyacyl-CoA dehydrogenase: Mtpalpha.
24. 3-Oxohexanoyl-CoA <=> Butanoyl-CoA + Acetyl-CoA. Acetyl-CoA + Butanoyl-CoA <=> CoA + 3-Oxohexanoyl-CoA (R01177, EC 2.3.1.16, 2.3.1.9). Catalysed by acetyl-CoA C-acetyltransferase: Acat2 (117236714), Acat1 (117237979); acetyl-CoA acyltransferase 2: yip2; acetyl-CoA acyltransferase: Mtpbeta.
25. Butanoyl-CoA => Crotonoyl-CoA. Butanoyl-CoA + FAD <=> FADH2 + Crotonoyl-CoA (R01175, EC 1.3.3.6, 1.3.8.1, 1.3.8.7). Catalysed by acyl-CoA oxidase: 117230766, 117230767, 117230768, Acox3; butyryl-CoA dehydrogenase: Arc42; acyl-CoA dehydrogenase: Mcad; short-chain 2-methylacyl-CoA dehydrogenase: 117230754.
26. Crotonoyl-CoA <=> (S)-3-Hydroxybutanoyl-CoA. (S)-3-Hydroxybutanoyl-CoA <=> Crotonoyl-CoA + H2O (R03026, EC 4.2.1.17). Catalysed by enoyl-CoA hydratase: Echs1; enoyl-CoA hydratase / long-chain 3-hydroxyacyl-CoA dehydrogenase: Mtpalpha.
27. (S)-3-Hydroxybutanoyl-CoA <=> Acetoacetyl-CoA. Reaction R01975. No gene is listed for this step.
28. Acetoacetyl-CoA <=> Acetyl-CoA. 2 Acetyl-CoA <=> CoA + Acetoacetyl-CoA (R00238, EC 2.3.1.16, 2.3.1.9). Catalysed by acetyl-CoA C-acetyltransferase: Acat2, Acat1; acetyl-CoA acyltransferase 2: yip2; acetyl-CoA acyltransferase: Mtpbeta.

[Further reactions]
* Hexadecanoic acid <=> Palmitoyl-CoA. ATP + Hexadecanoic acid + CoA <=> AMP + Palmitoyl-CoA + Diphosphate (R01280, EC 6.2.1.3). Catalysed by long-chain-fatty-acid---CoA ligase: Acsl (117230337), 117233596; long-chain-fatty-acid---CoA ligase: bgm (117235086).
* L-Palmitoylcarnitine => Palmitoyl-CoA. Palmitoyl-CoA + L-Carnitine <=> CoA + L-Palmitoylcarnitine (R01923, EC 2.3.1.21). Catalysed by carnitine O-palmitoyltransferase 1, liver isoform: whd (117240018); carnitine O-palmitoyltransferase 2: CPT2 (117237850).
* Glutaryl-CoA => Crotonoyl-CoA. Glutaryl-CoA + FAD <=> FADH2 + Crotonoyl-CoA + CO2 (R02487, EC 1.3.8.6). Catalysed by glutaryl-CoA dehydrogenase: 117242259.
* cis,cis-3,6-Dodecadienoyl-CoA <=> trans,cis-Lauro-2,6-dienoyl-CoA (R04756, EC 5.3.3.8). Catalysed by Delta3-Delta2-enoyl-CoA isomerase: 117233157; Delta3-Delta2-enoyl-CoA isomerase: 117234502.
* Primary alcohol <=> Aldehyde. Primary alcohol + NAD+ <=> Aldehyde + NADH + H+ (R00623, EC 1.1.1.1). Catalysed by S-(hydroxymethyl)glutathione dehydrogenase / alcohol dehydrogenase: Fdh (117240382).
* Aldehyde <=> Fatty acid. Aldehyde + NAD+ + H2O <=> Fatty acid + NADH + H+ (R00631, EC 1.2.1.3). Catalysed by aldehyde dehydrogenase (NAD+): Aldh (117240084), 117242272; aldehyde dehydrogenase family 7 member A1: Aldh7A1 (117232657).

[Modules complete in this genome]
* beta-Oxidation, acyl-CoA synthesis (M00086)
* beta-Oxidation (M00087)
